Lysine biosynthesis in Clostridia bacterium UC5.1-1D10 / [Clostridium] sp. CAG:505 / Firmicutes bacterium CAG:466 (metagenomic species pangenome msp_0204)
Subsystem of Gut microbiome atlas model msp_0204, a genome-scale metabolic model of Clostridia bacterium UC5.1-1D10 / [Clostridium] sp. CAG:505 / Firmicutes bacterium CAG:466 (metagenomic species pangenome msp_0204). It holds 16 reactions.
The model file names no subsystems; reactions are grouped by the subsystem or pathway that their identifiers have in BiGG, VMH, KEGG or MetaCyc, so a group may be only a fragment of its pathway.

- H2O + Acetyl-CoA + 2-Oxoglutarate => CoA + H+ + Homocitrate in the cytosol. 2-Hydroxybutane-1,2,4-tricarboxylate 2-oxoglutarate-lyase (EC 2.3.3.14, 4.1.3.21), no gene assigned.
- 2-Oxoglutarate + L-2-Aminoadipate <=> L-Glutamate + 2-Oxoadipate in the cytosol. L-2-Aminoadipate:2-oxoglutarate aminotransferase (EC 2.6.1.39), no gene assigned.
- 2-Oxoglutarate + N-acetyl-LL-2,6-diaminopimelate <=> L-Glutamate + L-2-Acetamido-6-oxopimelate in the cytosol. Acetyl-L,L-diaminopimelate aminotransferase (EC 2.6.1.-), no gene assigned.
- 2-Oxoglutarate + N-Succinyl-L-2,6-diaminopimelate <=> L-Glutamate + N-Succinyl-L-2-amino-6-oxopimelate in the cytosol. N-Succinyl-L-2,6-diaminoheptanedioate:2-ocoglytarate (EC 2.6.1.17), no gene assigned.
- CoA + N-Succinyl-L-2-amino-6-oxopimelate => H2O + Succinyl-CoA + tetrahydrodipicolinate in the cytosol. Succinyl-CoA:2,3,4,5-tetrahydropyridine-2,6-dicarboxylate (EC 2.3.1.117), no gene assigned.
- NAD + tetrahydrodipicolinate <=> NADH + H+ + Dihydrodipicolinate in the cytosol. 2,3,4,5-Tetrahydrodipicolinate:NAD+ oxidoreductase (EC 1.3.1.26), no gene assigned.
- NADP + tetrahydrodipicolinate <=> NADPH + H+ + Dihydrodipicolinate in the cytosol. 2,3,4,5-Tetrahydrodipicolinate:NADP+ oxidoreductase (EC 1.3.1.26), no gene assigned.
- H2O + Acetyl-CoA + tetrahydrodipicolinate <=> CoA + L-2-Acetamido-6-oxopimelate in the cytosol. Acetyl-CoA:L-2,3,4,5-tetrahydrodipicolinate N2-acetyltransferase (EC 2.3.1.89), no gene assigned.
- H2O + N-acetyl-LL-2,6-diaminopimelate => Acetate + LL-2,6-Diaminopimelate in the cytosol. N6-Acetyl-LL-2,6-diaminoheptanedioate amidohydrolase (EC 3.5.1.47), no gene assigned.
- H2O + N-Succinyl-L-2,6-diaminopimelate <=> Succinate + LL-2,6-Diaminopimelate in the cytosol. N-Succinyl-LL-2,6-diaminoheptanedioate amidohydrolase (EC 3.5.1.18), no gene assigned.
- LL-2,6-Diaminopimelate <=> meso-2,6-Diaminopimelate in the cytosol. LL-2,6-Diaminoheptanedioate 2-epimerase (EC 5.1.1.7), no gene assigned.
- H+ + meso-2,6-Diaminopimelate => CO2 + L-Lysine in the cytosol. meso-2,6-Diaminoheptanedioate carboxy-lyase (EC 4.1.1.20), no gene assigned.
- NADH + 2-Oxoglutarate + L-Lysine + H+ => H2O + NAD + Saccharopine in the cytosol. N6-(L-1,3-Dicarboxypropyl)-L-lysine:NAD+ oxidoreductase (EC 1.5.1.7), no gene assigned.
- ATP + meso-2,6-Diaminopimelate + UDP-N-acetylmuramoyl-L-alanyl-D-glutamate => ADP + Phosphate + H+ + UDP-N-acetylmuramoyl-L-alanyl-D-gamma-glutamyl-meso-2-6-diaminopimelate in the cytosol. UDP-N-acetylmuramoyl-L-alanyl-D-glutamate:meso-2,6- (EC 6.3.2.13), no gene assigned.
- ATP + Ala-Ala + UDP-N-acetylmuramoyl-L-alanyl-D-gamma-glutamyl-meso-2-6-diaminopimelate => ADP + Phosphate + H+ + UDP-N-acetylmuramoyl-L-alanyl-D-glutamyl-6-carboxy-L-lysyl-D-alanyl- D-alanine in the cytosol. UDP-N-acetylmuramoyl-L-alanyl-D-glutamyl-meso-2,6- (EC 6.3.2.10, 6.3.2.15), no gene assigned.
- 2-Oxoglutarate + LL-2,6-Diaminopimelate => H2O + L-Glutamate + H+ + tetrahydrodipicolinate in the cytosol. LL-2,6-diaminoheptanedioate:2-oxoglutarate aminotransferase (EC 2.6.1.83), no gene assigned.